Organism: Solemya elarraichensis gill symbiont. Proteins placed by automatic annotation (unreviewed entries).

Sub-pathway: (S)-dihydroorotate from bicarbonate
Step 1 of 3: carbamoyl-phosphate synthase (glutamine-hydrolyzing) (EC 6.3.5.5); glutaminase (EC 3.5.1.2). Genes: carA (BOW52_02715, A0A1T2LC75)
  hydrogencarbonate + L-glutamine + 2 ATP + H2O = carbamoyl phosphate + L-glutamate + 2 ADP + phosphate + 2 H(+) [RHEA:18633]
  L-glutamine + H2O = L-glutamate + NH4(+) [RHEA:15889]

Sub-pathway: UMP from orotate
Step 1 of 2: orotate phosphoribosyltransferase (EC 2.4.2.10). Genes: pyrE (BOW52_07510, A0A1T2L2B3)
  orotidine 5'-phosphate + diphosphate = orotate + 5-phospho-alpha-D-ribose 1-diphosphate [RHEA:10380]
Step 2 of 2: orotidine-5'-phosphate decarboxylase (EC 4.1.1.23). Genes: pyrF (BOW52_04315, A0A1T2L9E7)
  orotidine 5'-phosphate + H(+) = UMP + CO2 [RHEA:11596]

Not placed at a step:
Member. Genes: pyrD (BOW52_06600, A0A1T2L4C1)
  (S)-dihydroorotate + A = orotate + AH2 [RHEA:18073]

Pathway: UMP biosynthesis via de novo pathway (pyrimidine metabolism) in Solemya elarraichensis gill symbiont.
